Thiamine metabolism - Pichia kudriavzevii
KEGG pathway pkz00730
Organism: Pichia kudriavzevii (Eukaryotes > Fungi > Ascomycetes > Pichiomycetes)
Projected from a reference pathway through KEGG orthologs, so not all of it need apply to this organism.
Class: Metabolism > Metabolism of cofactors and vitamins

Thiamine biosynthesis, pyridoxal-5P => TMP/thiamine/TPP (module M00898, complete in this genome)
(1) Glycine + NAD+ => ADP-5-ethyl-4-methylthiazole-2-carboxylate. NAD+ + Glycine + [Protein]-L-cysteine <=> ADP-5-ethyl-4-methylthiazole-2-carboxylate + Nicotinamide + [Protein]-dehydroalanine + 3 H2O (R10685, EC 2.4.2.60). Catalysed by cysteine-dependent adenosine diphosphate thiazole synthase: C5L36_0C00170.
(2) ADP-5-ethyl-4-methylthiazole-2-carboxylate => 2-(2-Carboxy-4-methylthiazol-5-yl)ethyl phosphate. Reaction R10711. No gene is listed for this step.
(3) New starting compound: Pyridoxal phosphate => 4-Amino-2-methyl-5-(phosphooxymethyl)pyrimidine. Pyridoxal phosphate + L-Histidine <=> 4-Amino-2-methyl-5-(phosphooxymethyl)pyrimidine (R10686). Catalysed by pyrimidine precursor biosynthesis enzyme: C5L36_0C00160.
(4) 4-Amino-2-methyl-5-(phosphooxymethyl)pyrimidine => 4-Amino-5-hydroxymethyl-2-methylpyrimidine diphosphate. ATP + 4-Amino-2-methyl-5-(phosphooxymethyl)pyrimidine <=> ADP + 4-Amino-5-hydroxymethyl-2-methylpyrimidine diphosphate (R04509, EC 2.7.4.7). Catalysed by hydroxymethylpyrimidine/phosphomethylpyrimidine kinase / thiaminase: C5L36_0B08980.
(5) 4-Amino-5-hydroxymethyl-2-methylpyrimidine diphosphate + 2-(2-Carboxy-4-methylthiazol-5-yl)ethyl phosphate => Thiamin monophosphate. 4-Amino-5-hydroxymethyl-2-methylpyrimidine diphosphate + 2-(2-Carboxy-4-methylthiazol-5-yl)ethyl phosphate <=> Thiamin monophosphate + Diphosphate + CO2 (R10712, EC 2.5.1.3). Catalysed by thiamine-phosphate diphosphorylase / hydroxyethylthiazole kinase: C5L36_0B08970.
(6) Thiamin monophosphate => Thiamine. Thiamin monophosphate + H2O <=> Thiamine + Orthophosphate (R02135, EC 3.1.3.1, 3.1.3.2). Catalysed by alkaline phosphatase: C5L36_0A07510; low molecular weight phosphotyrosine protein phosphatase: C5L36_0D02720.
(7) Thiamine => Thiamin diphosphate. ATP + Thiamine <=> AMP + Thiamin diphosphate (R00619, EC 2.7.6.2). Catalysed by thiamine pyrophosphokinase: C5L36_0B11710.

Further reactions
  5-(2-Hydroxyethyl)-4-methylthiazole => 4-Methyl-5-(2-phosphooxyethyl)thiazole. ATP + 5-(2-Hydroxyethyl)-4-methylthiazole <=> ADP + 4-Methyl-5-(2-phosphooxyethyl)thiazole (R04448, EC 2.7.1.50). Catalysed by thiamine-phosphate diphosphorylase / hydroxyethylthiazole kinase: C5L36_0B08970.
  4-Amino-5-hydroxymethyl-2-methylpyrimidine => 4-Amino-2-methyl-5-(phosphooxymethyl)pyrimidine. ATP + 4-Amino-5-hydroxymethyl-2-methylpyrimidine <=> ADP + 4-Amino-2-methyl-5-(phosphooxymethyl)pyrimidine (R03471, EC 2.7.1.49). Catalysed by hydroxymethylpyrimidine/phosphomethylpyrimidine kinase / thiaminase: C5L36_0B08980.
  4-Amino-5-hydroxymethyl-2-methylpyrimidine diphosphate + 4-Methyl-5-(2-phosphooxyethyl)thiazole => Thiamin monophosphate. 4-Amino-5-hydroxymethyl-2-methylpyrimidine diphosphate + 4-Methyl-5-(2-phosphooxyethyl)thiazole <=> Diphosphate + Thiamin monophosphate (R03223, EC 2.5.1.3). Catalysed by thiamine-phosphate diphosphorylase / hydroxyethylthiazole kinase: C5L36_0B08970.
  Thiamin diphosphate => Thiamin triphosphate. Thiamin diphosphate + ADP <=> Thiamin triphosphate + AMP (R11319, EC 2.7.4.3). Catalysed by adenylate kinase: C5L36_0A09940.
  Thiamine => 4-Amino-5-hydroxymethyl-2-methylpyrimidine + 5-(2-Hydroxyethyl)-4-methylthiazole. Thiamine + H2O <=> 4-Amino-5-hydroxymethyl-2-methylpyrimidine + 5-(2-Hydroxyethyl)-4-methylthiazole + H+ (R02133, EC 3.5.99.2). Catalysed by hydroxymethylpyrimidine/phosphomethylpyrimidine kinase / thiaminase: C5L36_0B08980.
  4-Amino-5-aminomethyl-2-methylpyrimidine => 4-Amino-5-hydroxymethyl-2-methylpyrimidine. 4-Amino-5-aminomethyl-2-methylpyrimidine + H2O <=> 4-Amino-5-hydroxymethyl-2-methylpyrimidine + Ammonia (R09993, EC 3.5.99.2). Catalysed by hydroxymethylpyrimidine/phosphomethylpyrimidine kinase / thiaminase: C5L36_0B08980.
  [Enzyme]-cysteine + L-Cysteine => [Enzyme]-S-sulfanylcysteine. [Enzyme]-cysteine + L-Cysteine <=> [Enzyme]-S-sulfanylcysteine + L-Alanine (R07460, EC 2.8.1.7). Catalysed by cysteine desulfurase: C5L36_0C07890.

Compounds on the reference map, across all species
NAD+; Pyridoxal phosphate; Pyruvate; Glycine; Thiamin diphosphate; L-Tyrosine; L-Cysteine; D-Glyceraldehyde 3-phosphate; Thiamine; Thiamin monophosphate; 4-Amino-5-hydroxymethyl-2-methylpyrimidine; Thiamine acetic acid; Thiamin triphosphate; Aminoimidazole ribotide; 5-(2-Hydroxyethyl)-4-methylthiazole; 4-Methyl-5-(2-phosphooxyethyl)thiazole; 4-Amino-2-methyl-5-(phosphooxymethyl)pyrimidine; 4-Amino-5-hydroxymethyl-2-methylpyrimidine diphosphate; Thiamine aldehyde; 1-Deoxy-D-xylulose 5-phosphate; Iminoglycine; Sulfur-carrier protein; [Enzyme]-cysteine; [Enzyme]-S-sulfanylcysteine; Adenylyl-[sulfur-carrier protein]; Thiocarboxy-[sulfur-carrier protein]; N-Formyl-4-amino-5-aminomethyl-2-methylpyrimidine; 2-[(2R,5Z)-2-Carboxy-4-methylthiazol-5(2H)-ylidene]ethyl phosphate; 2-(2-Carboxy-4-methylthiazol-5-yl)ethyl phosphate; 4-Amino-5-aminomethyl-2-methylpyrimidine; ADP-5-ethyl-4-methylthiazole-2-carboxylate

Modules complete in this genome
  Thiamine biosynthesis, pyridoxal-5P => TMP/thiamine/TPP (M00898)

Related pathways
  Glycolysis / Gluconeogenesis; Purine metabolism; Glycine, serine and threonine metabolism; Cysteine and methionine metabolism; Phenylalanine, tyrosine and tryptophan biosynthesis; Vitamin B6 metabolism
